Fatty acid biosynthesis in Legionella waltersii

Class: Lipid metabolism. Proteins placed by automatic annotation (unreviewed entries).

Member: enoyl-[acyl-carrier-protein] reductase (NADH) (EC 1.3.1.9). Genes: Lwal_3299 (A0A0W1A1Q5), fabI_2 (Lwal_1395, A0A0W1ADD1), fabI_1 (Lwal_0490, A0A0W1AN13)
  a 2,3-saturated acyl-[ACP] + NAD(+) = a (2E)-enoyl-[ACP] + NADH + H(+) [RHEA:10240]
Member: beta-ketoacyl-[acyl-carrier-protein] synthase III (EC 2.3.1.180). Genes: fabH_1 (Lwal_0784, A0A0W1AMB2)
  malonyl-[ACP] + acetyl-CoA + H(+) = 3-oxobutanoyl-[ACP] + CO2 + CoA [RHEA:12080]
Member: 3-oxoacyl-[acyl-carrier-protein] reductase (EC 1.1.1.100). Genes: fabG_2 (Lwal_0782, A0A0W1ALV7)
  a (3R)-hydroxyacyl-[ACP] + NADP(+) = a 3-oxoacyl-[ACP] + NADPH + H(+) [RHEA:17397]
Member: beta-ketoacyl-[acyl-carrier-protein] synthase I (EC 2.3.1.41); beta-ketoacyl-[acyl-carrier-protein] synthase II (EC 2.3.1.179). Genes: fabF_1 (Lwal_0780, A0A0W1ALU1)
  a fatty acyl-[ACP] + malonyl-[ACP] + H(+) = a 3-oxoacyl-[ACP] + holo-[ACP] + CO2 [RHEA:22836]
  (9Z)-hexadecenoyl-[ACP] + malonyl-[ACP] + H(+) = 3-oxo-(11Z)-octadecenoyl-[ACP] + holo-[ACP] + CO2 [RHEA:55040]
Other members. Genes: Lwal_2411 (A0A0W1A283), accB (Lwal_2497, A0A0W1A2H1), Lwal_2290 (A0A0W1A5P5), pksJ (Lwal_1869, A0A0W1AAR2), acpP_1 (Lwal_0781, A0A0W1AM13), Lwal_0942 (A0A0W1AMC1)
